# RNA processing > pre-mRNA splicing > U2-type-intron-specific major spliceosome > U1 small nuclear ribonucleoprotein particle (snRNP) > accessory protein activities > pre-mRNA-processing protein (PRP40A/B)

Organism: Oryza sativa Kitaake
Source: MapMan bin assignment (PLAZA 5.0)

Genes assigned to this bin (1):
- OsKitaake01g194900

Identifier: 16.2.1.1.5.4
Parent bin: RNA processing > pre-mRNA splicing > U2-type-intron-specific major spliceosome > U1 small nuclear ribonucleoprotein particle (snRNP) > accessory protein activities
